Nitrate reduction (assimilation) in Sphingomonas jeddahensis

Class: Nitrogen metabolism. Proteins placed by automatic annotation (unreviewed entries).

Other members. Genes: nasD (SPHI_27280, A0A1V2ES30)
